Organism: Shewanella insulae. Proteins placed by automatic annotation (unreviewed entries).

Member: dTDP-4-dehydrorhamnose 3,5-epimerase (EC 5.1.3.13). Genes: rfbC (GNT65_13330, A0A6L7HZG2)
  dTDP-4-dehydro-6-deoxy-alpha-D-glucose = dTDP-4-dehydro-beta-L-rhamnose [RHEA:16969]
Member: dTDP-4-dehydrorhamnose reductase (EC 1.1.1.133). Genes: GNT65_03920 (A0A6L7HXD7), rfbD (GNT65_13340, A0A6L7I2U9)
  dTDP-beta-L-rhamnose + NADP(+) = dTDP-4-dehydro-beta-L-rhamnose + NADPH + H(+) [RHEA:21796]

Pathway: dTDP-L-rhamnose biosynthesis (carbohydrate biosynthesis) in Shewanella insulae.
